Vibrio cholerae PNUSAV001141

Carbohydrate-active enzymes of this genome, by CAZy family (locus or protein name [GenBank protein]).
Taxonomy ID: 666
Lineage: cellular organisms; Bacteria; Pseudomonadati; Pseudomonadota; Gammaproteobacteria; Vibrionales; Vibrionaceae; Vibrio
Glycoside Hydrolases (GH) in 35 proteins; GlycosylTransferases (GT) in 24 proteins; Polysaccharide Lyases (PL) in 1 proteins; Carbohydrate Esterases (CE) in 3 proteins; Auxiliary Activitys (AA) in 2 proteins; Carbohydrate-Binding Modules (CBM) in 16 proteins

GH1 (1): N4269_06760 [UWY97972.1]
GH2 (1): N4269_02720 [UWY97225.1]
GH3 (1): N4269_10650 (NagZ) [UWY96249.1]
GH9 (1): N4269_11015 [UWY96318.1]
GH13 (3): N4269_15755 [UWY98983.1]; N4269_09605 (TreC) [UWY96055.1]; N4269_18500 [UWY98489.1]
GH18+CBM5 (2): N4269_14755 [UWY98796.1]; N4269_08830 [UWY98048.1]
GH19+CBM5 (1): N4269_10270 [UWY96181.1]
GH20 (3): N4269_03255 [UWY97327.1]; N4269_11025 [UWY96320.1]; N4269_03665 [UWY97390.1]
GH23 (3): N4269_11695 (MltC) [UWY96444.1]; N4269_09805 (MltF) [UWY96094.1]; N4269_10615 (SltY) [UWY96242.1]
GH23+CBM50+CBM50+CBM50 (1): N4269_03165 [UWY97310.1]
GH32 (1): N4269_16950 [UWY98201.1]
GH36 (1): N4269_06060 [UWY97839.1]
GH73 (1): N4269_03380 (FlgJ) [UWY97352.1]
GH77 (1): N4269_14695 (MalQ) [UWY98784.1]
GH94 (1): N4269_11030 [UWY96321.1]
GH102 (1): N4269_02810 (MltA) [UWY97243.1]
GH103 (1): N4269_04590 [UWY97569.1]
GH108 (1): N4269_18795 [UWY98542.1]
GH186 (1): N4269_07845 [UWY95728.1]
GHnc (5): N4269_07240 [UWY95615.1]; N4269_05270 [UWY97697.1]; N4269_15765 [UWY98985.1]; N4269_04315 (MltG) [UWY97515.1]; N4269_09420 (RlpA) [UWY96023.1]
GT1 (1): N4269_02000 [UWY97092.1]
GT2 (2): N4269_12970 [UWY96649.1]; N4269_07850 (MdoH) [UWY98040.1]
GT4 (5): N4269_12810 [UWY96618.1]; N4269_09550 (VpsD) [UWY96049.1]; N4269_09525 (VpsI) [UWY96044.1]; N4269_12800 [UWY96616.1]; N4269_12835 [UWY96623.1]
GT4+CE4 (1): N4269_12905 [UWY96637.1]
GT5 (1): N4269_05885 (GlgA) [UWY97804.1]
GT9 (3): N4269_12975 [UWY96650.1]; N4269_12925 (WaaF) [UWY96640.1]; N4269_12965 [UWY96648.1]
GT19 (1): N4269_03115 (LpxB) [UWY97300.1]
GT25 (1): N4269_12920 [UWY96639.1]
GT26 (1): N4269_09515 (VpsK) [UWY96042.1]
GT28 (1): N4269_02410 (MurG) [UWY97168.1]
GT30 (1): N4269_12935 (WaaA) [UWY96642.1]
GT32 (1): N4269_12930 [UWY96641.1]
GT35 (1): N4269_14690 [UWY98783.1]
GT51 (2): N4269_11080 (MrcB) [UWY96330.1]; N4269_01275 [UWY96962.1]
GT119 (2): N4269_09415 (MrdB) [UWY96022.1]; N4269_02405 (FtsW) [UWY97167.1]
PLnc (1): N4269_09505 [UWY96040.1]
CE9 (1): N4269_09210 (NagA) [UWY95981.1]
CE11 (1): N4269_02435 (LpxC) [UWY97173.1]
AA10+CBM5 (1): N4269_15255 [UWY98886.1]
AA10+CBM73 (1): N4269_18330 (GbpA) [UWY98459.1]
CBM5+GH18 (1): N4269_17790 [UWY98359.1]
CBM41+CBM41+CBM48+GH13 (1): N4269_00985 (PulA) [UWY96904.1]
CBM48+GH13 (2): N4269_14700 (GlgB) [UWY98785.1]; N4269_14255 (GlgX) [UWY98699.1]
CBM50 (4): N4269_14965 (ShyA) [UWY98835.1]; N4269_00170 [UWY96763.1]; N4269_14880 [UWY98819.1]; N4269_11415 (NlpD) [UWY96389.1]
CBM50+CBM50+CBM50 (1): N4269_12310 [UWY96538.1]